# Protein homeostasis > autophagy > phagophore expansion > ATG8-phosphatidylethanolamine conjugation system

Organism: Solanum tuberosum
Source: MapMan bin assignment (PLAZA 5.0)

Protein homeostasis > autophagy > phagophore expansion > ATG8-phosphatidylethanolamine conjugation system > ubiquitin-fold protein (ATG8) (6):
- ATG8CL
- LOC102587786 (autophagy-related protein 8C-like)
- LOC102597736 (autophagy-related protein 8C-like)
- LOC102602207 (autophagy-related protein 8f)
- LOC102603200 (autophagy-related protein 8f)
- PGSC0003DMG400005198

Protein homeostasis > autophagy > phagophore expansion > ATG8-phosphatidylethanolamine conjugation system > ATG8-maturation peptidase (ATG4) (1):
LOC102586842

Protein homeostasis > autophagy > phagophore expansion > ATG8-phosphatidylethanolamine conjugation system > ATG8-conjugation E2 protein (ATG3) (1):
LOC102587849

Identifier: 19.3.3.4
Parent bin: Protein homeostasis > autophagy > phagophore expansion
Child terms with annotated genes: Protein homeostasis > autophagy > phagophore expansion > ATG8-phosphatidylethanolamine conjugation system > ubiquitin-fold protein (ATG8) (6); Protein homeostasis > autophagy > phagophore expansion > ATG8-phosphatidylethanolamine conjugation system > ATG8-maturation peptidase (ATG4) (1); Protein homeostasis > autophagy > phagophore expansion > ATG8-phosphatidylethanolamine conjugation system > ATG8-conjugation E2 protein (ATG3) (1)
